Biotin biosynthesis in Streptomyces ficellus

Class: Cofactor biosynthesis. Proteins placed by automatic annotation (unreviewed entries).

Sub-pathway: 7,8-diaminononanoate from 8-amino-7-oxononanoate (SAM route)
Step 1 of 1: adenosylmethionine--8-amino-7-oxononanoate transaminase (EC 2.6.1.62). Genes: bioA (EIZ62_28805, A0A6I6FQQ7)
  (8S)-8-amino-7-oxononanoate + S-adenosyl-L-methionine = S-adenosyl-4-methylsulfanyl-2-oxobutanoate + (7R,8S)-7,8-diammoniononanoate [RHEA:16861]

Sub-pathway: biotin from 7,8-diaminononanoate
Step 1 of 2: dethiobiotin synthase (EC 6.3.3.3). Genes: bioD (EIZ62_28800, A0A6I6FV47)
  (7R,8S)-7,8-diammoniononanoate + CO2 + ATP = (4R,5S)-dethiobiotin + ADP + phosphate + 3 H(+) [RHEA:15805]
Step 2 of 2: biotin synthase (EC 2.8.1.6). Genes: bioB (EIZ62_28810, A0A6I6FDN5)
  (4R,5S)-dethiobiotin + (sulfur carrier)-SH + 2 reduced [2Fe-2S]-[ferredoxin] + 2 S-adenosyl-L-methionine = (sulfur carrier)-H + biotin + 2 5'-deoxyadenosine + 2 L-methionine + 2 oxidized [2Fe-2S]-[ferredoxin] [RHEA:22060]
